# Terpenoid backbone biosynthesis - Azospirillum argentinense
KEGG pathway aare00900
Organism: Azospirillum argentinense (Prokaryotes > Bacteria > Alphaproteobacteria > Azospirillum)
Projected from a reference pathway through KEGG orthologs, so not all of it need apply to this organism.
Class: Metabolism > Metabolism of terpenoids and polyketides

Terpenoids, also known as isoprenoids, are a large class of natural products consisting of isoprene (C5) units. There are two biosynthetic pathways, the mevalonate pathway and the non-mevalonate pathway or the MEP/DOXP pathway, for the terpenoid building blocks: isopentenyl diphosphate (IPP) and dimethylallyl diphosphate (DMAPP). The action of prenyltransferases then generates higher-order building blocks: geranyl diphosphate (GPP), farsenyl diphosphate (FPP), and geranylgeranyl diphosphate (GGPP), which are the precursors of monoterpenoids (C10), sesquiterpenoids (C15), and diterpenoids (C20), respectively. Condensation of these building blocks gives rise to the precursors of sterols (C30) and carotenoids (C40). The MEP/DOXP pathway is absent in higher animals and fungi, but in green plants the MEP/DOXP and mevalonate pathways co-exist in separate cellular compartments. The MEP/DOXP pathway, operating in the plastids, is responsible for the formation of essential oil monoterpenes and linalyl acetate, some sesquiterpenes, diterpenes, and carotenoids and phytol. The mevalonate pathway, operating in the cytosol, gives rise to triterpenes, sterols, and most sesquiterpenes.

## C5 isoprenoid biosynthesis, non-mevalonate pathway (module M00096, partly present)
1) D-Glyceraldehyde 3-phosphate + Pyruvate <=> 1-Deoxy-D-xylulose 5-phosphate. Pyruvate + D-Glyceraldehyde 3-phosphate <=> 1-Deoxy-D-xylulose 5-phosphate + CO2 (R05636, EC 2.2.1.7). Catalysed by 1-deoxy-D-xylulose-5-phosphate synthase: D3093_15295.
2) 1-Deoxy-D-xylulose 5-phosphate => 2-C-Methyl-D-erythritol 4-phosphate. 2-C-Methyl-D-erythritol 4-phosphate + NADP+ <=> 1-Deoxy-D-xylulose 5-phosphate + NADPH + H+ (R05688, EC 1.1.1.267). Catalysed by 1-deoxy-D-xylulose-5-phosphate reductoisomerase: D3093_01275.
3) 2-C-Methyl-D-erythritol 4-phosphate => 4-(Cytidine 5'-diphospho)-2-C-methyl-D-erythritol. 2-C-Methyl-D-erythritol 4-phosphate + CTP <=> 4-(Cytidine 5'-diphospho)-2-C-methyl-D-erythritol + Diphosphate (R05633, EC 2.7.7.60). Catalysed by 2-C-methyl-D-erythritol 4-phosphate cytidylyltransferase / 2-C-methyl-D-erythritol 2,4-cyclodiphosphate synthase: D3093_16365.
4) 4-(Cytidine 5'-diphospho)-2-C-methyl-D-erythritol => 2-Phospho-4-(cytidine 5'-diphospho)-2-C-methyl-D-erythritol. 4-(Cytidine 5'-diphospho)-2-C-methyl-D-erythritol + ATP <=> 2-Phospho-4-(cytidine 5'-diphospho)-2-C-methyl-D-erythritol + ADP (R05634, EC 2.7.1.148). Catalysed by 4-diphosphocytidyl-2-C-methyl-D-erythritol kinase: D3093_19010.
5) 2-Phospho-4-(cytidine 5'-diphospho)-2-C-methyl-D-erythritol => 2-C-Methyl-D-erythritol 2,4-cyclodiphosphate. 2-Phospho-4-(cytidine 5'-diphospho)-2-C-methyl-D-erythritol <=> 2-C-Methyl-D-erythritol 2,4-cyclodiphosphate + CMP (R05637, EC 4.6.1.12). Catalysed by 2-C-methyl-D-erythritol 4-phosphate cytidylyltransferase / 2-C-methyl-D-erythritol 2,4-cyclodiphosphate synthase: D3093_16365.
6) 2-C-Methyl-D-erythritol 2,4-cyclodiphosphate => 1-Hydroxy-2-methyl-2-butenyl 4-diphosphate. 2-C-Methyl-D-erythritol 2,4-cyclodiphosphate + 2 Reduced ferredoxin <=> 1-Hydroxy-2-methyl-2-butenyl 4-diphosphate + H2O + 2 Oxidized ferredoxin (R08689, EC 1.17.7.1). Catalysed by (E)-4-hydroxy-3-methylbut-2-enyl-diphosphate synthase: D3093_20425. Alternatively: 1-Hydroxy-2-methyl-2-butenyl 4-diphosphate + H2O + Oxidized flavodoxin <=> 2-C-Methyl-D-erythritol 2,4-cyclodiphosphate + Reduced flavodoxin (R10859, EC 1.17.7.3). Catalysed by (E)-4-hydroxy-3-methylbut-2-enyl-diphosphate synthase: D3093_20425.
7) 1-Hydroxy-2-methyl-2-butenyl 4-diphosphate => Isopentenyl diphosphate. 1-Hydroxy-2-methyl-2-butenyl 4-diphosphate + 2 Reduced ferredoxin + 2 H+ <=> Isopentenyl diphosphate + 2 Oxidized ferredoxin + H2O (R05884, EC 1.17.7.4). Catalysed by 4-hydroxy-3-methylbut-2-en-1-yl diphosphate reductase: D3093_04620.
8) Isopentenyl diphosphate <=> Dimethylallyl diphosphate. Reaction R01123. No gene is listed for this step.

## C10-C20 isoprenoid biosynthesis, bacteria (module M00364, partly present)
1) Dimethylallyl diphosphate + Isopentenyl diphosphate => Geranyl diphosphate. Dimethylallyl diphosphate + Isopentenyl diphosphate <=> Diphosphate + Geranyl diphosphate (R01658, EC 2.5.1.1). Catalysed by farnesyl diphosphate synthase: D3093_15290.
2) Geranyl diphosphate + Isopentenyl diphosphate => trans,trans-Farnesyl diphosphate. Geranyl diphosphate + Isopentenyl diphosphate <=> Diphosphate + trans,trans-Farnesyl diphosphate (R02003, EC 2.5.1.10). Catalysed by farnesyl diphosphate synthase: D3093_15290.
3) trans,trans-Farnesyl diphosphate + Isopentenyl diphosphate => Geranylgeranyl diphosphate. Reaction R02061. No gene is listed for this step.

## Further reactions
* Acetyl-CoA <=> Acetoacetyl-CoA. 2 Acetyl-CoA <=> CoA + Acetoacetyl-CoA (R00238, EC 2.3.1.9). Catalysed by acetyl-CoA C-acetyltransferase: D3093_32030, D3093_25825, D3093_27070.
* trans-Anhydromevalonate 5-phosphate => Isopentenyl phosphate. trans-Anhydromevalonate 5-phosphate <=> Isopentenyl phosphate + CO2 (R12895, EC 4.1.1.126). Catalysed by flavin prenyltransferase: D3093_00110.
* 1-Hydroxy-2-methyl-2-butenyl 4-diphosphate => Dimethylallyl diphosphate. Dimethylallyl diphosphate + 2 Oxidized ferredoxin + H2O <=> 1-Hydroxy-2-methyl-2-butenyl 4-diphosphate + 2 Reduced ferredoxin + 2 H+ (R08210, EC 1.17.7.4). Catalysed by 4-hydroxy-3-methylbut-2-en-1-yl diphosphate reductase: D3093_04620.
* trans,trans-Farnesyl diphosphate => di-trans,poly-cis-Undecaprenyl diphosphate. trans,trans-Farnesyl diphosphate + 8 Isopentenyl diphosphate <=> di-trans,poly-cis-Undecaprenyl diphosphate + 8 Diphosphate (R06447, EC 2.5.1.31). Catalysed by undecaprenyl diphosphate synthase: D3093_01265.
* trans,trans-Farnesyl diphosphate => all-trans-Octaprenyl diphosphate. trans,trans-Farnesyl diphosphate + 5 Isopentenyl diphosphate <=> all-trans-Octaprenyl diphosphate + 5 Diphosphate (R09248, EC 2.5.1.90). Catalysed by octaprenyl-diphosphate synthase: D3093_06270.

## Compounds on the reference map, across all species
Pyruvate; Acetyl-CoA; D-Glyceraldehyde 3-phosphate; Isopentenyl diphosphate; Dimethylallyl diphosphate; Acetoacetyl-CoA; Geranyl diphosphate; Geranylgeranyl diphosphate; (S)-3-Hydroxy-3-methylglutaryl-CoA; (R)-Mevalonate; trans,trans-Farnesyl diphosphate; (R)-5-Phosphomevalonate; (2E,6E)-Farnesol; (R)-5-Diphosphomevalonate; all-trans-Hexaprenyl diphosphate; cis-1,4-Polyisoprene; 2-trans,6-trans-Farnesal; all-trans-Nonaprenyl diphosphate; all-trans-Octaprenyl diphosphate; all-trans-Heptaprenyl diphosphate; Protein C-terminal S-farnesyl-L-cysteine; di-trans,poly-cis-Undecaprenyl diphosphate; Protein C-terminal S-farnesyl-L-cysteine methyl ester; Phytyl diphosphate; ditrans,polycis-Polyprenyl diphosphate; Polyprenol; 2-C-Methyl-D-erythritol 4-phosphate; 4-(Cytidine 5'-diphospho)-2-C-methyl-D-erythritol; 2-Phospho-4-(cytidine 5'-diphospho)-2-C-methyl-D-erythritol; 1-Deoxy-D-xylulose 5-phosphate; 2-C-Methyl-D-erythritol 2,4-cyclodiphosphate; 1-Hydroxy-2-methyl-2-butenyl 4-diphosphate; Isoprene; 2-cis,6-trans-Farnesyl diphosphate; all-trans-Decaprenyl diphosphate; trans,octacis-Decaprenyl diphosphate; Farnesylcysteine; 2-cis,6-cis-Farnesyl diphosphate; tritrans,heptacis-Undecaprenyl diphosphate; trans,polycis-Polyprenyl diphosphate; S-Farnesyl protein; trans,trans-Farnesyl phosphate; Isopentenyl phosphate; (R)-Mevalonate 3-phosphate; (R)-Mevalonate 3,5-bisphosphate; trans-Anhydromevalonate 5-phosphate

## Related pathways
* Glycolysis / Gluconeogenesis; Ubiquinone and other terpenoid-quinone biosynthesis; Cysteine and methionine metabolism; Carotenoid biosynthesis; Sesquiterpenoid and triterpenoid biosynthesis
